3-deoxy-D-manno-octulosonate biosynthesis in Aureibaculum marinum

Class: Carbohydrate biosynthesis. Proteins placed by automatic annotation (unreviewed entries).

Sub-pathway: 3-deoxy-D-manno-octulosonate from D-ribulose 5-phosphate
Step 2 of 3: 3-deoxy-8-phosphooctulonate synthase (EC 2.5.1.55). Genes: EGM88_08830 (A0A3N4PAD1)
  D-arabinose 5-phosphate + phosphoenolpyruvate + H2O = 3-deoxy-alpha-D-manno-2-octulosonate-8-phosphate + phosphate [RHEA:14053]
